L-tryptophan biosynthesis in Mesorhizobium amorphae CCNWGS0123

Class: Amino-acid biosynthesis. Proteins placed by automatic annotation (unreviewed entries).

Sub-pathway: L-tryptophan from chorismate
Step 1 of 5: anthranilate synthase (EC 4.1.3.27). Genes: MEA186_19717 (G6YDA6)
  chorismate + L-glutamine = anthranilate + pyruvate + L-glutamate + H(+) [RHEA:21732]
Step 2 of 5: anthranilate phosphoribosyltransferase (EC 2.4.2.18). Genes: trpD (MEA186_27185, G6YHG9)
  N-(5-phospho-beta-D-ribosyl)anthranilate + diphosphate = 5-phospho-alpha-D-ribose 1-diphosphate + anthranilate [RHEA:11768]
Step 3 of 5: phosphoribosylanthranilate isomerase (EC 5.3.1.24). Genes: trpF (MEA186_08895, G6Y763)
  N-(5-phospho-beta-D-ribosyl)anthranilate = 1-(2-carboxyphenylamino)-1-deoxy-D-ribulose 5-phosphate [RHEA:21540]
Step 4 of 5: indole-3-glycerol-phosphate synthase (EC 4.1.1.48). Genes: trpC (MEA186_27180, G6YHG8)
  1-(2-carboxyphenylamino)-1-deoxy-D-ribulose 5-phosphate + H(+) = (1S,2R)-1-C-(indol-3-yl)glycerol 3-phosphate + CO2 + H2O [RHEA:23476]
Step 5 of 5: tryptophan synthase (EC 4.2.1.20). Genes: trpB (MEA186_08900, G6Y764), trpA (MEA186_08905, G6Y765)
  (1S,2R)-1-C-(indol-3-yl)glycerol 3-phosphate + L-serine = D-glyceraldehyde 3-phosphate + L-tryptophan + H2O [RHEA:10532]
